Organism: Microbacterium marinum. Proteins placed by automatic annotation (unreviewed entries).

Sub-pathway: CoA from (R)-pantothenate
Step 1 of 5: pantothenate kinase (EC 2.7.1.33). Genes: coaA (BKA24_000873, A0A7W7BNX4)
  (R)-pantothenate + ATP = (R)-4'-phosphopantothenate + ADP + H(+) [RHEA:16373]
Step 3 of 5: phosphopantothenoylcysteine decarboxylase (EC 4.1.1.36); phosphopantothenate--cysteine ligase (CTP) (EC 6.3.2.5). Genes: coaBC (BKA24_002883, A0A7W7BSS9)
  N-[(R)-4-phosphopantothenoyl]-L-cysteine + H(+) = (R)-4'-phosphopantetheine + CO2 [RHEA:16793]
  (R)-4'-phosphopantothenate + L-cysteine + CTP = N-[(R)-4-phosphopantothenoyl]-L-cysteine + CMP + diphosphate + H(+) [RHEA:19397]
Step 4 of 5: pantetheine-phosphate adenylyltransferase (EC 2.7.7.3). Genes: coaD (BKA24_001877, A0A7W7BQV8)
  (R)-4'-phosphopantetheine + ATP + H(+) = 3'-dephospho-CoA + diphosphate [RHEA:19801]
Step 5 of 5: dephospho-CoA kinase (EC 2.7.1.24). Genes: coaE (BKA24_002284, A0A7W7BRM4)
  3'-dephospho-CoA + ATP = ADP + CoA + H(+) [RHEA:18245]

Pathway: coenzyme A biosynthesis (cofactor biosynthesis) in Microbacterium marinum.
